Organism: Zea mays CML52
Source: MaizeGDB_E2P2_CML52 E2P2 pathway table (computationally predicted pathway/genome database)

Reaction steps:
1. D-myo-inositol (1,4,5)-trisphosphate + ATP => H+ + D-myo-inositol (1,4,5,6)-tetrakisphosphate + ADP (EC 2.7.1.151)
   no enzyme is linked to this step in the database
2. D-myo-inositol (1,4,5,6)-tetrakisphosphate + ATP => H+ + D-myo-inositol 1,3,4,5,6-pentakisphosphate + ADP (EC 2.7.1.151)
   enzyme: inositol-polyphosphate multikinase, encoded by Zm00019ab074010, Zm00019ab162630, Zm00019ab232300, Zm00019ab300240
3. ATP + D-myo-inositol 1,3,4,5,6-pentakisphosphate => ADP + phytate + H+ (EC 2.7.1.158)
   enzyme: inositol-pentakisphosphate 2-kinase, encoded by Zm00019ab065630, Zm00019ab418950
4. D-myo-inositol (1,4,5,6)-tetrakisphosphate + ATP => H+ + D-myo-inositol (1,2,4,5,6)-pentakisphosphate + ADP (EC 2.7.1)
   no enzyme is linked to this step in the database
   follows step 1

Genes (6): Zm00019ab074010, Zm00019ab162630, Zm00019ab232300, Zm00019ab300240, Zm00019ab065630, Zm00019ab418950

This is the pathway lipid-dependent phytate biosynthesis I (via Ins(1,4,5)P3)

Identifier: PWY-4541
Synonyms: lipid-dependent phytic acid biosynthesis I (via Ins(1,4,5)P3); lipid-dependent InsP6 biosynthesis I (via Ins(1,4,5)P3)
Pathway class: Cyclitol Degradation; Cyclitols Biosynthesis
Linked pathways: D-myo-inositol 1,3,4,5,6-pentakisphosphate -> lipid-dependent phytate biosynthesis II (via Ins(1,3,4)P3); D-myo-inositol (1,4,5)-trisphosphate -> phospholipases

Summary (from the reference record of this pathway):
General Information: Phytate (phytic acid) is the most abundant myo-inositol phosphate (hexakisphosphate) in plant cells. Phytate serves as a storage form of myo-inositol, phosphate and mineral nutrients for utilization during seed germination and seedling growth. It is deposited within single-membrane storage organelles referred to as protein bodies and is usually present as mixed complexes with minerals (K+, Mg2+, Ca2+, Fe2+, Zn2+) known as phytin [PMID 11590064, 8744268]. Up to 80% of the total seed phosphorus is stored in phytin [PMID 15700415]. Although phytate is found in large quantities in seeds, it is also present in other plant tissues and organs such as pollen, roots, tuber and turions (for review see [PMID 14568069]). The potential of phytate to form very stable complexes with mineral and proteins confers upon this molecule its notorious antinutritional properties. Humans and monogastric animals lack the hydrolytic phytases in their digestive tract. Therefore, the high concentrations of phytate in food grains and its ability to chelate mineral cations compromise mineral absorption. Undigested phytate in animal waste also contributes to eutrophication and environmental phosphorus pollution [PMID 11590064, 11906835]. Currently, little is known of the biosynthesis of phytate. There appears to be several routes of synthesis: a lipid-dependent route which uses Ins(1,4,5)P3 produced from phosphatidylinositol 4,5-biphosphate hydrolysis by phospholipase C (see phospholipases), and a lipid-independent route relying on the phosphorylation of myo-inositol or Ins(3)P. This Pathway in Plants: In this pathway, phytate is obtained from the successive phosphorylation of Ins(1,4,5)P3. This latter compound is released from PtdIns(4,5)P2 (phosphatidylinositol 4,5-biphosphate) by the action of a specific phospholipase C. The following phosphorylation steps are catalyzed by two enzymes: an Ins(1,4,5)P3 3-/5-/6-kinase, which in Arabidopsis thaliana is encoded by two genes, AtIPK2α andAtIPK2β; and an inositol polyphosphate 2-kinase, encoded by the Arabidopsis AtIPK1 gene. All of these proteins can catalyze the conversion of several inositol phosphates.
